Organism: Alternaria burnsii. Proteins placed by automatic annotation (unreviewed entries).

Sub-pathway: AMP from adenine
Step 1 of 1: adenine phosphoribosyltransferase (EC 2.4.2.7). Genes: GT037_007347 (A0A8H7B405)
  AMP + diphosphate = 5-phospho-alpha-D-ribose 1-diphosphate + adenine [RHEA:16609]

Sub-pathway: AMP from adenosine
Step 1 of 1: adenosine kinase (EC 2.7.1.20). Genes: GT037_006191 (A0A8H7B508)
  adenosine + ATP = AMP + ADP + H(+) [RHEA:20824]

Pathway: AMP biosynthesis via salvage pathway (purine metabolism) in Alternaria burnsii.
